Protein processing in endoplasmic reticulum - Pomacea canaliculata (golden apple snail)
KEGG pathway pcan04141
Organism: Pomacea canaliculata (golden apple snail) (Eukaryotes > Animals > other Protostomes > Mollusks)
Derived from the reference map by orthology, which does not show that the pathway is active here.
Class: Genetic Information Processing > Folding, sorting and degradation

## Genes
  112571999: protein transport protein Sec61 subunit alpha [K10956]
  112574229: protein transport protein Sec61 subunit beta-like [K09481]
  112557292: LOW QUALITY PROTEIN: translocation protein SEC62-like [K12275]
  112565685: translocation protein SEC63 homolog [K09540]
  112571528: dolichyl-diphosphooligosaccharide--protein glycosyltransferase subunit 1-like [K12666]
  112563241: dolichyl-diphosphooligosaccharide--protein glycosyltransferase subunit 2-like [K12667]
  112558365: dolichyl-diphosphooligosaccharide--protein glycosyltransferase 48 kDa subunit-like [K12670]
  112558394: dolichyl-diphosphooligosaccharide--protein glycosyltransferase subunit STT3B-like [K07151; EC 2.4.99.18]
  112561370: dolichyl-diphosphooligosaccharide--protein glycosyltransferase subunit STT3A [K07151; EC 2.4.99.18]
  112558802: tumor suppressor candidate 3-like isoform X1 [K19478]
  112576161: oligosaccharyltransferase complex subunit ostc-like [K26501]
  112564864: LOW QUALITY PROTEIN: mannosyl-oligosaccharide glucosidase-like [K01228; EC 3.2.1.106]
  112571201: ribosome-binding protein 1-like isoform X1 [K14000]
  112571654: nucleotide exchange factor SIL1-like [K14001]
  112568707: LOW QUALITY PROTEIN: hypoxia up-regulated protein 1-like [K09486]
  112575283: endoplasmic reticulum chaperone BiP [K09490; EC 5.6.1.10]
  112572140: endoplasmic reticulum chaperone BiP-like [K09490; EC 5.6.1.10]
  112566461: dnaJ homolog subfamily [K09517]
  112563474: LOW QUALITY PROTEIN: uncharacterized protein F54F2.9-like [K09521]
